Organism: Pseudoxanthomonas composti. Proteins placed by automatic annotation (unreviewed entries).

Member: UDP-glucose 4-epimerase (EC 5.1.3.2). Genes: galE (EPA99_16565, A0A4Q1JTL9)
  UDP-alpha-D-glucose = UDP-alpha-D-galactose [RHEA:22168]

Pathway: galactose metabolism (carbohydrate metabolism) in Pseudoxanthomonas composti.
